# Glycerophospholipid metabolism - Vreelandella sulfidaeris
KEGG pathway hsr00564
Organism: Vreelandella sulfidaeris (Prokaryotes > Bacteria > other Gammaproteobacteria > Vreelandella)
Projected from a reference pathway through KEGG orthologs, so not all of it need apply to this organism.
Class: Metabolism > Lipid metabolism

[Phosphatidylcholine (PC) biosynthesis, PE => PC (module M00091, complete in this genome)]
(1) Phosphatidylethanolamine => Phosphatidyl-N-methylethanolamine. S-Adenosyl-L-methionine + Phosphatidylethanolamine <=> S-Adenosyl-L-homocysteine + Phosphatidyl-N-methylethanolamine (R02056, EC 2.1.1.17). Catalysed by phosphatidylethanolamine/phosphatidyl-N-methylethanolamine N-methyltransferase: HSBAA_08340.
(2) Phosphatidyl-N-methylethanolamine => Phosphatidyl-N-dimethylethanolamine. S-Adenosyl-L-methionine + Phosphatidyl-N-methylethanolamine <=> S-Adenosyl-L-homocysteine + Phosphatidyl-N-dimethylethanolamine (R03424, EC 2.1.1.71). Catalysed by phosphatidylethanolamine/phosphatidyl-N-methylethanolamine N-methyltransferase: HSBAA_08340.
(3) Phosphatidyl-N-dimethylethanolamine => Phosphatidylcholine. S-Adenosyl-L-methionine + Phosphatidyl-N-dimethylethanolamine <=> S-Adenosyl-L-homocysteine + Phosphatidylcholine (R01320, EC 2.1.1.71). Catalysed by phosphatidylethanolamine/phosphatidyl-N-methylethanolamine N-methyltransferase: HSBAA_08340.

[Phosphatidylethanolamine (PE) biosynthesis, PA => PS => PE (module M00093, partly present)]
(1) Phosphatidate => CDP-diacylglycerol. Reaction R01799. No gene is listed for this step.
(2) CDP-diacylglycerol => Phosphatidylserine. CDP-diacylglycerol + L-Serine <=> CMP + Phosphatidylserine (R01800, EC 2.7.8.8). Catalysed by CDP-diacylglycerol---serine O-phosphatidyltransferase: HSBAA_55020.
(3) Phosphatidylserine => Phosphatidylethanolamine. Phosphatidylserine <=> Phosphatidylethanolamine + CO2 (R02055, EC 4.1.1.65). Catalysed by phosphatidylserine decarboxylase: HSBAA_23400.

[Further reactions]
Phosphatidylcholine => 1-Acyl-sn-glycero-3-phosphocholine. Phosphatidylcholine + H2O <=> 1-Acyl-sn-glycero-3-phosphocholine + Fatty acid (R01315, EC 3.1.1.4). Catalysed by phospholipase A1/A2: HSBAA_42730.
Phosphatidylcholine => 2-Acyl-sn-glycero-3-phosphocholine. Phosphatidylcholine + H2O <=> 2-Acyl-sn-glycero-3-phosphocholine + Fatty acid (R01316, EC 3.1.1.32). Catalysed by phospholipase A1/A2: HSBAA_42730.
sn-Glycero-3-phosphocholine => sn-Glycerol 3-phosphate + Choline. sn-Glycero-3-phosphocholine + H2O <=> Choline + sn-Glycerol 3-phosphate (R01030, EC 3.1.4.46). Catalysed by glycerophosphoryl diester phosphodiesterase: HSBAA_36170, HSBAA_45250, HSBAA_27230, HSBAA_36180.
sn-Glycerol 3-phosphate <=> Glycerone phosphate. sn-Glycerol 3-phosphate + NAD+ <=> Glycerone phosphate + NADH + H+ (R00842, EC 1.1.1.94). Catalysed by glycerol-3-phosphate dehydrogenase (NAD(P)+): HSBAA_23850, HSBAA_23860.
1-Acyl-sn-glycerol 3-phosphate => Phosphatidate. Phosphatidate + CoA <=> 1-Acyl-sn-glycerol 3-phosphate + Acyl-CoA (R02241, EC 2.3.1.51). Catalysed by 1-acyl-sn-glycerol-3-phosphate acyltransferase: HSBAA_06310, lptA (HSBAA_02420).
sn-Glycerol 3-phosphate <=> Glycerone phosphate. sn-Glycerol 3-phosphate + NADP+ <=> Glycerone phosphate + NADPH + H+ (R00844, EC 1.1.1.94). Catalysed by glycerol-3-phosphate dehydrogenase (NAD(P)+): HSBAA_23850, HSBAA_23860.
sn-Glycerol 3-phosphate <=> Glycerone phosphate. sn-Glycerol 3-phosphate + FAD <=> Glycerone phosphate + FADH2 (R00848, EC 1.1.5.3). Catalysed by glycerol-3-phosphate dehydrogenase: HSBAA_27340.
Phosphatidylserine => 2-Acyl-sn-glycero-3-phosphoserine. Phosphatidylserine + H2O <=> 2-Acyl-sn-glycero-3-phosphoserine + Fatty acid (R04034, EC 3.1.1.32). Catalysed by phospholipase A1/A2: HSBAA_42730.
Ethanolamine <=> Acetaldehyde. Ethanolamine <=> Acetaldehyde + Ammonia (R00749, EC 4.3.1.7). Catalysed by ethanolamine ammonia-lyase large subunit: HSBAA_08500; ethanolamine ammonia-lyase small subunit: eutC (HSBAA_08510).
Phosphatidylethanolamine => 1-Acyl-sn-glycero-3-phosphoethanolamine. Phosphatidylethanolamine + H2O <=> 1-Acyl-sn-glycero-3-phosphoethanolamine + Fatty acid (R02053, EC 3.1.1.4). Catalysed by phospholipase A1/A2: HSBAA_42730.
sn-Glycero-3-phosphoethanolamine => Ethanolamine + sn-Glycerol 3-phosphate. sn-Glycero-3-phosphoethanolamine + H2O <=> Ethanolamine + sn-Glycerol 3-phosphate (R01470, EC 3.1.4.46). Catalysed by glycerophosphoryl diester phosphodiesterase: HSBAA_36170, HSBAA_45250, HSBAA_27230, HSBAA_36180.
Phosphatidylethanolamine => 2-Acyl-sn-glycero-3-phosphoethanolamine. Phosphatidylethanolamine + H2O <=> 2-Acyl-sn-glycero-3-phosphoethanolamine + Fatty acid (R02054, EC 3.1.1.32). Catalysed by phospholipase A1/A2: HSBAA_42730.
CDP-diacylglycerol => Phosphatidylglycerophosphate. CDP-diacylglycerol + sn-Glycerol 3-phosphate <=> CMP + Phosphatidylglycerophosphate (R01801, EC 2.7.8.5). Catalysed by CDP-diacylglycerol---glycerol-3-phosphate 3-phosphatidyltransferase: HSBAA_41680.
Phosphatidylglycerophosphate => Phosphatidylglycerol. Phosphatidylglycerophosphate + H2O <=> Phosphatidylglycerol + Orthophosphate (R02029, EC 3.1.3.27). Catalysed by phosphatidylglycerophosphatase A: HSBAA_47680, HSBAA_19640.
Phosphatidylglycerol => Cardiolipin. 2 Phosphatidylglycerol <=> Cardiolipin + Glycerol (R07390, EC 2.7.8.-). Catalysed by cardiolipin synthase A/B: HSBAA_45460, HSBAA_52730.
CDP-diacylglycerol => Phosphatidylcholine. CDP-diacylglycerol + Choline <=> CMP + Phosphatidylcholine (R05794, EC 2.7.8.24). Catalysed by phosphatidylcholine synthase: HSBAA_59160.

[Modules complete in this genome]
Phosphatidylcholine (PC) biosynthesis, PE => PC (M00091)
